Multi-process regulation > phosphatidylinositol and inositol phosphate system > biosynthesis > inositol phosphate kinase activities > inositol trisphosphate kinase (ITPK4)
Musa acuminata, MapMan bin assignment (PLAZA 5.0)

Identifier: 27.5.1.5.4
Parent bin: Multi-process regulation > phosphatidylinositol and inositol phosphate system > biosynthesis > inositol phosphate kinase activities

Genes assigned to this bin (1):
- Ma11_g17760
